A KEGG organism pathway
Organism: Thermococcus onnurineus (Prokaryotes > Archaea > Methanobacteriota > Thermococcus)
Projected from a reference pathway through KEGG orthologs, so not all of it need apply to this organism.

Reaction sequence 1:
1) L-Arginine => Agmatine. L-Arginine <=> Agmatine + CO2 (R00566, EC 4.1.1.19). Catalysed by arginine decarboxylase: TON_1323.
2) Agmatine => Putrescine. Agmatine + H2O <=> Putrescine + Urea (R01157, EC 3.5.3.11). Catalysed by agmatinase: TON_0335, TON_0425.
3) New starting compound: S-Adenosyl-L-methionine => S-Adenosylmethioninamine. S-Adenosyl-L-methionine + H+ <=> S-Adenosylmethioninamine + CO2 (R00178, EC 4.1.1.50). Catalysed by S-adenosylmethionine decarboxylase: TON_1742.
4) S-Adenosylmethioninamine + Putrescine => Spermidine. S-Adenosylmethioninamine + Putrescine <=> 5'-Methylthioadenosine + Spermidine (R01920, EC 2.5.1.16). Catalysed by spermidine synthase: TON_1322.

Further reactions:
* (S)-1-Pyrroline-5-carboxylate <=> L-Proline. L-Proline + NADP+ <=> (S)-1-Pyrroline-5-carboxylate + NADPH + H+ (R01251, EC 1.5.1.2). Catalysed by pyrroline-5-carboxylate reductase: pyrroline-5-carboxylate reductase (TON_0888).
* (S)-1-Pyrroline-5-carboxylate <=> L-Proline. L-Proline + NAD+ <=> (S)-1-Pyrroline-5-carboxylate + NADH + H+ (R01248, EC 1.5.1.2). Catalysed by pyrroline-5-carboxylate reductase: pyrroline-5-carboxylate reductase.
* N1-(3-Aminopropyl)agmatine => Urea + Spermidine. N1-(3-Aminopropyl)agmatine + H2O <=> Spermidine + Urea (R10347, EC 3.5.3.24). Catalysed by N1-aminopropylagmatine ureohydrolase: TON_0425.
* Creatinine <=> Creatine. Creatinine + H2O <=> Creatine (R01884, EC 3.5.2.10). Catalysed by creatinine amidohydrolase: TON_1319.
* L-1-Pyrroline-3-hydroxy-5-carboxylate => Hydroxyproline. Hydroxyproline + NAD+ <=> L-1-Pyrroline-3-hydroxy-5-carboxylate + NADH + H+ (R03291, EC 1.5.1.2). Catalysed by pyrroline-5-carboxylate reductase: pyrroline-5-carboxylate reductase.
* L-1-Pyrroline-3-hydroxy-5-carboxylate => Hydroxyproline. Hydroxyproline + NADP+ <=> L-1-Pyrroline-3-hydroxy-5-carboxylate + NADPH + H+ (R03293, EC 1.5.1.2). Catalysed by pyrroline-5-carboxylate reductase: pyrroline-5-carboxylate reductase.
* L-erythro-4-Hydroxyglutamate => (4R)-4-Hydroxy-2-oxoglutarate. L-erythro-4-Hydroxyglutamate + 2-Oxoglutarate <=> (4R)-4-Hydroxy-2-oxoglutarate + L-Glutamate (R05052, EC 2.6.1.1). Catalysed by aspartate aminotransferase: TON_1259, TON_1141.

The pathway described above: Arginine and proline metabolism - Thermococcus onnurineus
KEGG pathway ton00330
Class: Metabolism > Amino acid metabolism

Modules complete in this genome:
* Polyamine biosynthesis, arginine => agmatine => putrescine => spermidine (M00133)
